Regulation of seed size

Organism: Quercus suber
Source: Plant Reactome R-QSU-9035605

Inferred computationally, by protein orthology, from the curated rice pathway; names of forms and residue numbers follow that pathway's proteins.

Part of: Seed development
Child pathways:
- Brassinosteroid signaling
- Auxin signalling

Steps (the source gives no order; links and order are inferred where one step's product is used by another):

Reaction 1: Localization of GRF4
Equation: gene-CFP56_41653 [cytosol] => gene-CFP56_41653 [nucleoplasm]
Leads to: step 2

Reaction 2: GRF4 and GIF1 (Transcription factor:coactivator) complex formation
Equation: gene-CFP56_41653 + gene-CFP56_44498 => GRF4:GIF1
Compartment: nucleoplasm
Where:
  GRF4:GIF1 = complex of gene-CFP56_41653, gene-CFP56_44498

Reaction 3: Localization of SPL13
Equation: Homologues of SPL13 [cytosol] => Homologues of SPL13 [nucleoplasm]
Where:
  Homologues of SPL13 = any of gene-CFP56_18820, gene-CFP56_08775

Reaction 4: Localization of SPL14
Equation: gene-CFP56_48281 [cytosol] => gene-CFP56_48281 [nucleoplasm]

Reaction 5: Localization of GRF6
Equation: Homologues of GRF6 [cytosol] => Homologues of GRF6 [nucleoplasm]
Where:
  Homologues of GRF6 = any of gene-CFP56_55120, gene-CFP56_45056

Members (sub-pathways included) (75): LOC112005985, LOC112007559, LOC112012378, LOC112016365, gene-CFP56_05016, gene-CFP56_06362, gene-CFP56_07020, gene-CFP56_08217, gene-CFP56_08775, gene-CFP56_09791, gene-CFP56_13741, gene-CFP56_15900, gene-CFP56_16140, gene-CFP56_17601, gene-CFP56_18141, gene-CFP56_18485, gene-CFP56_18820, gene-CFP56_20778, gene-CFP56_21433, gene-CFP56_24951, gene-CFP56_26552, gene-CFP56_27370, gene-CFP56_27499, gene-CFP56_28167, gene-CFP56_28334, gene-CFP56_29228, gene-CFP56_31191, gene-CFP56_31344, gene-CFP56_35498, gene-CFP56_35675, gene-CFP56_35898, gene-CFP56_36074, gene-CFP56_37828, gene-CFP56_38088, gene-CFP56_38455, gene-CFP56_40574, gene-CFP56_40915, gene-CFP56_41153, gene-CFP56_41646, gene-CFP56_41653, gene-CFP56_41751, gene-CFP56_42960, gene-CFP56_43139, gene-CFP56_44498, gene-CFP56_44795, gene-CFP56_44998, gene-CFP56_44999, gene-CFP56_45056, gene-CFP56_46554, gene-CFP56_47635, gene-CFP56_48281, gene-CFP56_49941, gene-CFP56_50584, gene-CFP56_51222, gene-CFP56_51475, gene-CFP56_51768, gene-CFP56_53464, gene-CFP56_53891, gene-CFP56_53892, gene-CFP56_55120, gene-CFP56_55476, gene-CFP56_57387, gene-CFP56_57520, gene-CFP56_58556, gene-CFP56_58557, gene-CFP56_60622, gene-CFP56_61047, gene-CFP56_62325, gene-CFP56_62587, gene-CFP56_64429, gene-CFP56_66711, gene-CFP56_68442, gene-CFP56_72183, gene-CFP56_73690, gene-CFP56_74387